Organism: Raphanus raphanistrum
Source: PlantRegMap
Method: promoter scan with the factor's binding motif, no further support

Genes with the motif in their promoter (1144):
RrC1004_p1, RrC1005_p1, RrC1005_p2, RrC1005_p4, RrC10135_p1, RrC1013_p9, RrC101_p2, RrC10214_p1, RrC1021_p1, RrC1027_p4, RrC10310_p1, RrC10323_p2, RrC10330_p1, RrC1033_p5, RrC1036_p3, RrC10371_p2, RrC1037_p2, RrC1041_p4, RrC1043_p1, RrC10480_p1, RrC10530_p1, RrC1054_p2, RrC1055_p3, RrC10564_p1, RrC10581_p2,
RrC1058_p1, RrC1062_p3, RrC10631_p1, RrC10719_p1, RrC10727_p1, RrC10730_p3, RrC10750_p1, RrC1075_p2, RrC1075_p3, RrC1076_p1, RrC10792_p1, RrC107_p5, RrC10802_p1, RrC10826_p1, RrC10828_p1, RrC1083_p6, RrC10921_p2, RrC10942_p1, RrC10959_p1, RrC1096_p5, RrC10992_p1, RrC109_p4, RrC10_p1, RrC11012_p1, RrC1116_p3,
RrC111_p9, RrC1120_p6, RrC11217_p1, RrC1122_p5, RrC11254_p1, RrC1125_p1, RrC11272_p1, RrC1127_p2, RrC11284_p1, RrC11287_p1, RrC11347_p2, RrC11363_p1, RrC11379_p1, RrC11396_p1, RrC1141_p1, RrC11424_p1, RrC11424_p2, RrC11449_p2, RrC1144_p2, RrC1148_p2, RrC1148_p3, RrC11493_p1, RrC1151_p3, RrC1153_p4, RrC1153_p6,
RrC11563_p2, RrC115_p6, RrC1162_p4, RrC1167_p6, RrC11712_p1, RrC11751_p1, RrC11760_p1, RrC11827_p3, RrC11840_p1, RrC11844_p1, RrC11856_p1, RrC11872_p2, RrC11878_p2, RrC1189_p2, RrC11930_p2, RrC11961_p2, RrC1197_p4, RrC11986_p2, RrC119_p1, RrC11_p8, RrC1200_p1, RrC1200_p2, RrC12028_p2, RrC1213_p5, RrC12146_p2,
RrC12150_p2, RrC1217_p1, RrC121_p2, RrC121_p8, RrC12211_p1, RrC12217_p1, RrC12240_p1, RrC12248_p2, RrC12269_p1, RrC12395_p2, RrC12404_p3, RrC12446_p1, RrC12472_p1, RrC12528_p1, RrC12547_p1, RrC12551_p3, RrC12598_p2, RrC12637_p1, RrC1267_p5, RrC126_p4, RrC126_p5, RrC12704_p2, RrC1272_p4, RrC12778_p1, RrC1279_p1,
RrC127_p7, RrC1280_p5, RrC1283_p6, RrC1286_p2, RrC12874_p1, RrC12888_p2, RrC12904_p1, RrC1290_p1, RrC1294_p4, RrC12_p15, RrC13016_p1, RrC13042_p1, RrC1305_p2, RrC1305_p4, RrC1308_p5, RrC130_p3, RrC13198_p1, RrC13258_p1, RrC1325_p4, RrC1329_p3, RrC13310_p3, RrC1331_p1, RrC1334_p3, RrC1337_p2, RrC1347_p2,
RrC1349_p5, RrC1353_p3, RrC13551_p1, RrC13631_p1, RrC13638_p1, RrC13660_p2, RrC13660_p3, RrC1366_p3, RrC1366_p6, RrC1369_p2, RrC1371_p2, RrC1372_p6, RrC137_p7, RrC13815_p1, RrC13835_p1, RrC13878_p2, RrC1389_p5, RrC13900_p2, RrC13934_p1, RrC13950_p1, RrC139_p10, RrC13_p2, RrC1403_p5, RrC1408_p1, RrC14106_p1,
RrC1413_p2, RrC14167_p1, RrC1416_p2, RrC14181_p1, RrC14190_p1, RrC141_p12, RrC1420_p7, RrC14270_p1, RrC14283_p1, RrC1428_p4, RrC1428_p5, RrC14292_p1, RrC1432_p2, RrC1432_p3, RrC14432_p1, RrC14437_p2, RrC14437_p3, RrC14461_p2, RrC1454_p3, RrC1458_p2, RrC14648_p1, RrC1464_p5, RrC1473_p3, RrC14761_p2, RrC1479_p4,
RrC1479_p5, RrC14838_p1, RrC1484_p4, RrC14949_p1, RrC1495_p4, RrC14983_p1, RrC14_p16, RrC15004_p1, RrC15052_p1, RrC1508_p2, RrC1508_p3, RrC1513_p3, RrC1515_p3, RrC15188_p1, RrC1519_p3, RrC151_p2, RrC151_p6, RrC15333_p1, RrC15342_p1, RrC15365_p1, RrC1539_p6, RrC15405_p2, RrC1543_p2, RrC1544_p1, RrC15549_p2,
RrC15620_p1, RrC1567_p3, RrC1568_p1, RrC1568_p2, RrC15702_p1, RrC1573_p1, RrC1575_p6, RrC15760_p1, RrC15768_p1, RrC15769_p2, RrC1576_p1, RrC1577_p4, RrC1584_p4, RrC1584_p5, RrC15860_p2, RrC15869_p1, RrC1590_p2, RrC1590_p3, RrC15_p17, RrC15_p18, RrC160_p3, RrC1611_p3, RrC16180_p1, RrC1620_p4, RrC1621_p4,
RrC16316_p1, RrC16317_p1, RrC16342_p1, RrC16398_p1, RrC163_p4, RrC1641_p1, RrC16425_p2, RrC16543_p1, RrC1658_p2, RrC1661_p3, RrC16644_p1, RrC1668_p3, RrC16729_p1, RrC1680_p1, RrC1688_p2, RrC17122_p1, RrC17148_p1, RrC1717_p1, RrC17242_p2, RrC17242_p3, RrC17247_p1, RrC17291_p1, RrC172_p5, RrC17347_p1, RrC17365_p1,
RrC1738_p4, RrC17440_p1, RrC17462_p1, RrC17475_p1, RrC1754_p4, RrC17587_p1, RrC1762_p3, RrC17668_p2, RrC1766_p1, RrC17714_p2, RrC17751_p1, RrC17763_p1, RrC17784_p1, RrC17802_p1, RrC1780_p2, RrC17874_p1, RrC1789_p4, RrC1794_p4, RrC17999_p1, RrC1801_p2, RrC1801_p4, RrC18044_p2, RrC18116_p1, RrC18128_p2, RrC1814_p4,
RrC18209_p1, RrC18255_p2, RrC18258_p2, RrC1826_p1, RrC1830_p2, RrC1838_p2, RrC1840_p2, RrC18508_p1, RrC1852_p3, RrC1857_p4, RrC1857_p5, RrC18663_p1, RrC1869_p1, RrC1876_p3, RrC1877_p5, RrC18822_p1, RrC18860_p2, RrC1886_p3, RrC1900_p4, RrC19010_p1, RrC19017_p1, RrC19048_p1, RrC190_p9, RrC1917_p2, RrC19238_p1,
RrC1924_p6, RrC192_p3, RrC19301_p1, RrC19342_p1, RrC19372_p1, RrC19407_p1, RrC19505_p1, RrC1956_p2, RrC1956_p3, RrC1957_p6, RrC1962_p1, RrC1980_p3, RrC1982_p4, RrC1985_p5, RrC19869_p1, RrC19889_p1, RrC1991_p4, RrC19953_p1, RrC19996_p1, RrC19_p12, RrC19_p6, RrC200_p6, RrC2011_p6, RrC2014_p3, RrC20262_p1,
RrC20331_p1, RrC2039_p3, RrC2045_p2, RrC2055_p6, RrC20636_p1, RrC20645_p1, RrC2067_p1, RrC2077_p1, RrC2081_p5, RrC2083_p1, RrC208_p2, RrC208_p7, RrC208_p8, RrC20927_p1, RrC20941_p1, RrC20950_p2, RrC2095_p2, RrC2096_p5, RrC2096_p6, RrC2098_p2, RrC21065_p1, RrC2107_p1, RrC21110_p1, RrC21151_p1, RrC2117_p3,
RrC21214_p1, RrC2124_p1, RrC21272_p1, RrC21279_p1, RrC2127_p4, RrC21327_p1, RrC2132_p1, RrC21333_p1, RrC21409_p1, RrC21540_p2, RrC2162_p1, RrC21742_p1, RrC217_p5, RrC217_p8, RrC2181_p6, RrC2188_p2, RrC21897_p1, RrC2199_p1, RrC219_p4, RrC21_p4, RrC21_p7, RrC21_p9, RrC22062_p1, RrC2211_p1, RrC22127_p1,
RrC2214_p6, RrC22195_p1, RrC2222_p4, RrC22295_p1, RrC222_p6, RrC222_p8, RrC2235_p2, RrC2241_p2, RrC2253_p1, RrC2254_p7, RrC2257_p4, RrC2259_p1, RrC22672_p1, RrC22676_p1, RrC2269_p2, RrC22755_p1, RrC2275_p1, RrC22809_p1, RrC2282_p3, RrC22859_p1, RrC2286_p1, RrC228_p4, RrC22933_p1, RrC22936_p1, RrC2293_p1,
RrC2294_p1, RrC2294_p3, RrC2300_p6, RrC2306_p2, RrC2309_p3, RrC23100_p1, RrC2311_p2, RrC2325_p2, RrC23289_p2, RrC23307_p1, RrC2339_p3, RrC233_p4, RrC2342_p2, RrC234_p1, RrC2356_p2, RrC2358_p2, RrC235_p1, RrC23671_p1, RrC236_p2, RrC23797_p2, RrC23937_p1, RrC2397_p3, RrC23_p1, RrC23_p2, RrC23_p7,
RrC23_p8, RrC23_p9, RrC240_p6, RrC24115_p1, RrC2413_p3, RrC24145_p1, RrC24330_p1, RrC24335_p1, RrC24401_p2, RrC24406_p2, RrC24434_p1, RrC2444_p3, RrC2456_p5, RrC2463_p5, RrC246_p5, RrC24755_p1, RrC247_p4, RrC248_p5, RrC2498_p2, RrC249_p12, RrC249_p3, RrC24_p8, RrC25001_p1, RrC2500_p4, RrC25023_p1,
RrC25040_p1, RrC25103_p1, RrC2513_p2, RrC25238_p2, RrC2530_p3, RrC253_p4, RrC2545_p3, RrC25501_p1, RrC2556_p3, RrC25595_p1, RrC2559_p3, RrC2564_p3, RrC2565_p1, RrC2568_p1, RrC25764_p1, RrC2577_p2, RrC25837_p1, RrC2588_p1, RrC258_p3, RrC25924_p1, RrC2597_p2, RrC25_p1, RrC25_p7, RrC26142_p1, RrC261_p3,
RrC262_p4, RrC262_p5, RrC26352_p1, RrC2636_p2, RrC264_p7, RrC265_p3, RrC265_p4, RrC265_p6, RrC26601_p1, RrC266_p5, RrC267_p4, RrC2681_p5, RrC2694_p4, RrC2701_p4, RrC27044_p1, RrC27119_p1, RrC2716_p1, RrC271_p1, RrC27266_p1, RrC27313_p1, RrC274_p5, RrC27543_p1, RrC27566_p1, RrC2773_p7, RrC2778_p1,
RrC277_p1, RrC2783_p2, RrC2783_p3, RrC27869_p1, RrC2796_p2, RrC2802_p1, RrC2804_p6, RrC28068_p1, RrC2812_p1, RrC28167_p1, RrC281_p3, RrC281_p6, RrC2825_p4, RrC2848_p3, RrC2857_p2, RrC286_p3, RrC2872_p1, RrC2875_p4, RrC2883_p3, RrC2887_p3, RrC2887_p4, RrC2893_p2, RrC2893_p3, RrC28_p8, RrC29021_p1,
RrC2912_p2, RrC29163_p1, RrC2919_p1, RrC29416_p1, RrC2947_p2, RrC2983_p2, RrC2_p18, RrC3008_p3, RrC3010_p3, RrC3014_p1, RrC3017_p2, RrC3033_p2, RrC303_p8, RrC304_p4, RrC304_p5, RrC3057_p1, RrC3072_p4, RrC307_p5, RrC3080_p1, RrC3093_p1, RrC309_p1, RrC309_p8, RrC31128_p1, RrC31336_p1, RrC31447_p1,
RrC3147_p1, RrC314_p7, RrC314_p8, RrC31598_p1, RrC31640_p1, RrC31755_p1, RrC3191_p2, RrC3207_p1, RrC32177_p1, RrC32290_p1, RrC3229_p3, RrC3233_p1, RrC3245_p4, RrC3248_p5, RrC324_p3, RrC3253_p2, RrC325_p7, RrC3265_p1, RrC3272_p1, RrC332_p2, RrC3335_p5, RrC33379_p1, RrC3357_p1, RrC335_p7, RrC33667_p1,
RrC3375_p4, RrC3376_p1, RrC3382_p2, RrC33884_p1, RrC33902_p1, RrC3395_p5, RrC33_p5, RrC3402_p2, RrC3407_p3, RrC3415_p2, RrC3430_p1, RrC34460_p1, RrC344_p4, RrC344_p6, RrC3454_p1, RrC346_p6, RrC3480_p2, RrC3485_p3, RrC3491_p1, RrC34_p3, RrC3504_p3, RrC3521_p3, RrC35363_p1, RrC3538_p1, RrC3544_p1,
RrC35594_p1, RrC3562_p1, RrC35724_p1, RrC3597_p2, RrC36009_p1, RrC36118_p1, RrC3615_p3, RrC3621_p2, RrC3645_p1, RrC365_p12, RrC365_p4, RrC365_p7, RrC3660_p2, RrC366_p6, RrC3681_p2, RrC3693_p3, RrC36_p3, RrC3704_p4, RrC370_p4, RrC3712_p1, RrC3721_p1, RrC3725_p1, RrC37333_p1, RrC3737_p2, RrC3737_p3,
RrC3737_p4, RrC3739_p5, RrC3751_p3, RrC3752_p2, RrC3752_p3, RrC3755_p3, RrC3757_p3, RrC375_p3, RrC3760_p4, RrC3767_p2, RrC376_p9, RrC3795_p2, RrC379_p3, RrC379_p5, RrC380_p14, RrC3824_p1, RrC3825_p4, RrC3825_p5, RrC3832_p2, RrC3847_p4, RrC3875_p1, RrC38961_p1, RrC3902_p1, RrC3905_p1, RrC3912_p2,
RrC3916_p2, RrC391_p3, RrC394_p2, RrC3953_p3, RrC396_p7, RrC3994_p3, RrC39_p5, RrC40097_p1, RrC400_p3, RrC4023_p3, RrC40592_p1, RrC4059_p4, RrC4083_p1, RrC4083_p2, RrC4095_p3, RrC4124_p2, RrC41265_p1, RrC4126_p2, RrC41293_p1, RrC412_p2, RrC4130_p3, RrC413_p11, RrC4155_p2, RrC4155_p4, RrC4172_p1,
RrC4179_p2, RrC418_p8, RrC4196_p2, RrC41_p8, RrC4218_p2, RrC4218_p3, RrC421_p5, RrC4233_p2, RrC4238_p2, RrC4243_p2, RrC4258_p1, RrC425_p6, RrC4296_p2, RrC4321_p3, RrC43363_p1, RrC433_p3, RrC43440_p1, RrC4345_p2, RrC4350_p1, RrC4366_p1, RrC436_p8, RrC43951_p1, RrC439_p1, RrC439_p2, RrC439_p3,
RrC4400_p1, RrC440_p4, RrC4417_p1, RrC441_p2, RrC442_p7, RrC4435_p2, RrC4447_p4, RrC4449_p1, RrC445_p3, RrC4492_p3, RrC4499_p1, RrC451_p3, RrC4529_p2, RrC4539_p3, RrC45454_p1, RrC45458_p1, RrC455_p6, RrC455_p7, RrC456_p4, RrC4579_p2, RrC458_p2, RrC46138_p1, RrC4627_p1, RrC4628_p2, RrC4644_p1,
RrC4649_p2, RrC4656_p2, RrC4666_p2, RrC4683_p1, RrC4689_p1, RrC468_p10, RrC4700_p1, RrC4719_p1, RrC4726_p2, RrC4749_p1, RrC474_p2, RrC4766_p2, RrC4766_p5, RrC4794_p1, RrC47_p13, RrC4808_p2, RrC480_p3, RrC4812_p1, RrC481_p2, RrC4826_p1, RrC484_p5, RrC4861_p3, RrC489_p1, RrC489_p3, RrC4905_p2,
RrC490_p3, RrC4912_p2, RrC4915_p2, RrC4917_p3, RrC4924_p5, RrC493_p1, RrC4957_p1, RrC4974_p1, RrC4987_p2, RrC5002_p2, RrC5027_p3, RrC502_p1, RrC5055_p1, RrC505_p3, RrC5061_p1, RrC5061_p2, RrC5077_p2, RrC5080_p3, RrC5087_p2, RrC5089_p4, RrC509_p6, RrC50_p5, RrC5125_p2, RrC512_p2, RrC515_p1,
RrC5173_p2, RrC5178_p2, RrC5185_p1, RrC5208_p2, RrC5228_p4, RrC524_p6, RrC525_p8, RrC530_p12, RrC5312_p1, RrC5313_p5, RrC5314_p2, RrC533_p4, RrC53696_p1, RrC53955_p1, RrC539_p7, RrC5419_p3, RrC5420_p1, RrC5421_p4, RrC5423_p2, RrC545_p2, RrC545_p6, RrC5475_p5, RrC547_p7, RrC5519_p1, RrC5524_p1,
RrC555_p5, RrC5590_p3, RrC5594_p3, RrC55_p7, RrC561_p5, RrC5647_p1, RrC5666_p1, RrC5673_p2, RrC568_p7, RrC5691_p3, RrC5716_p1, RrC5721_p4, RrC5724_p2, RrC5734_p2, RrC57377_p1, RrC5742_p4, RrC5772_p1, RrC5775_p2, RrC5776_p1, RrC5777_p4, RrC5795_p2, RrC5795_p3, RrC5800_p1, RrC5801_p3, RrC5813_p1,
RrC5817_p3, RrC583_p5, RrC5844_p1, RrC5863_p1, RrC58_p3, RrC5925_p4, RrC5926_p2, RrC5942_p4, RrC5952_p2, RrC5968_p1, RrC5971_p1, RrC5979_p2, RrC5982_p1, RrC6001_p1, RrC6005_p1, RrC6005_p2, RrC6018_p2, RrC6021_p1, RrC603_p7, RrC6044_p4, RrC605_p3, RrC6079_p1, RrC6092_p1, RrC612_p3, RrC612_p4,
RrC612_p7, RrC6138_p2, RrC6138_p3, RrC613_p2, RrC6140_p2, RrC6147_p1, RrC614_p3, RrC614_p4, RrC616_p4, RrC6172_p1, RrC6180_p4, RrC6189_p1, RrC6194_p2, RrC61_p11, RrC620_p1, RrC623_p4, RrC6244_p2, RrC6248_p2, RrC6248_p3, RrC625_p4, RrC6284_p2, RrC6285_p1, RrC6298_p1, RrC629_p4, RrC631_p2,
RrC632_p10, RrC6340_p1, RrC6340_p2, RrC6344_p2, RrC6347_p1, RrC635_p4, RrC6375_p3, RrC6378_p2, RrC63_p3, RrC6405_p4, RrC6408_p3, RrC6452_p2, RrC6471_p2, RrC6482_p3, RrC6485_p2, RrC649_p4, RrC649_p5, RrC6505_p2, RrC6508_p1, RrC650_p3, RrC650_p4, RrC6512_p2, RrC653_p4, RrC6558_p2, RrC6572_p3,
RrC6596_p2, RrC6604_p3, RrC6615_p2, RrC6624_p1, RrC6632_p3, RrC6637_p2, RrC6655_p3, RrC666_p5, RrC6677_p2, RrC668_p2, RrC670_p1, RrC6716_p2, RrC6734_p2, RrC6786_p1, RrC678_p4, RrC6790_p3, RrC6824_p3, RrC6854_p1, RrC688_p6, RrC6898_p2, RrC693_p6, RrC693_p7, RrC6954_p1, RrC6957_p3, RrC6966_p2,
RrC696_p6, RrC699_p2, RrC7066_p1, RrC7100_p1, RrC7112_p2, RrC7127_p1, RrC7127_p2, RrC7135_p1, RrC7144_p1, RrC7173_p2, RrC719_p6, RrC724_p3, RrC724_p6, RrC7250_p1, RrC7265_p1, RrC7303_p1, RrC7303_p2, RrC7320_p1, RrC7328_p2, RrC7335_p2, RrC733_p1, RrC7410_p2, RrC7421_p2, RrC7423_p2, RrC7429_p1,
RrC7439_p2, RrC7460_p4, RrC7470_p1, RrC7472_p2, RrC748_p4, RrC7504_p3, RrC7505_p2, RrC7509_p2, RrC7517_p2, RrC7552_p1, RrC7567_p1, RrC7569_p1, RrC7592_p1, RrC75_p4, RrC75_p6, RrC760_p2, RrC7625_p1, RrC7635_p1, RrC7650_p2, RrC7680_p1, RrC76_p7, RrC7716_p1, RrC7726_p1, RrC7729_p1, RrC7733_p1,
RrC7736_p2, RrC7754_p1, RrC7759_p2, RrC776_p2, RrC7790_p1, RrC7798_p2, RrC77_p3, RrC781_p1, RrC781_p3, RrC7821_p1, RrC783_p5, RrC7858_p2, RrC7864_p1, RrC787_p4, RrC7892_p2, RrC7894_p1, RrC7907_p1, RrC7918_p3, RrC792_p4, RrC7934_p1, RrC7949_p1, RrC8020_p2, RrC8020_p3, RrC8036_p2, RrC8036_p4,
RrC8051_p1, RrC8063_p2, RrC8072_p1, RrC8085_p2, RrC8087_p3, RrC8097_p1, RrC8098_p2, RrC8114_p1, RrC8120_p3, RrC8125_p1, RrC8129_p2, RrC815_p6, RrC8164_p2, RrC816_p3, RrC816_p4, RrC816_p5, RrC8174_p1, RrC8192_p1, RrC8228_p2, RrC828_p4, RrC8309_p1, RrC8348_p1, RrC834_p6, RrC8351_p1, RrC835_p1,
RrC8369_p2, RrC836_p7, RrC8372_p2, RrC840_p2, RrC841_p5, RrC842_p1, RrC8437_p1, RrC8475_p3, RrC847_p2, RrC847_p6, RrC8527_p1, RrC8527_p2, RrC8547_p4, RrC856_p4, RrC857_p5, RrC8582_p1, RrC85_p5, RrC861_p3, RrC8649_p1, RrC864_p3, RrC8652_p2, RrC8682_p1, RrC8692_p1, RrC86_p13, RrC86_p4,
RrC86_p5, RrC8714_p1, RrC8732_p2, RrC8754_p1, RrC8754_p2, RrC8796_p2, RrC87_p16, RrC87_p17, RrC880_p2, RrC8824_p1, RrC8852_p1, RrC8891_p1, RrC8914_p2, RrC8978_p3, RrC8986_p1, RrC898_p3, RrC8995_p1, RrC899_p3, RrC89_p2, RrC8_p10, RrC9021_p1, RrC9035_p1, RrC908_p10, RrC9109_p2, RrC91_p6,
RrC9205_p1, RrC9218_p3, RrC922_p1, RrC9230_p1, RrC9230_p2, RrC9334_p2, RrC935_p3, RrC936_p8, RrC9373_p2, RrC9378_p2, RrC941_p5, RrC942_p3, RrC942_p4, RrC9435_p2, RrC944_p7, RrC9467_p2, RrC9477_p3, RrC949_p2, RrC9508_p1, RrC9516_p1, RrC951_p7, RrC9528_p1, RrC9544_p1, RrC960_p1, RrC9612_p2,
RrC9691_p2, RrC9715_p3, RrC9730_p2, RrC976_p2, RrC976_p3, RrC976_p4, RrC976_p6, RrC9799_p3, RrC97_p8, RrC9803_p2, RrC982_p3, RrC9857_p1, RrC9890_p1, RrC9894_p2, RrC9925_p1, RrC9929_p1, RrC9979_p2, RrC998_p2, RrC99_p9

Regulon: RrC1885_p1 targets
